Molybdopterin biosynthesis in Mycolicibacterium neworleansense

Class: Cofactor biosynthesis. Proteins placed by automatic annotation (unreviewed entries).

Member: molybdopterin molybdotransferase (EC 2.10.1.1). Genes: BN2156_05420 (A0A0H5RXF2), BN2156_03261 (A0A0H5S5H0)
  adenylyl-molybdopterin + molybdate = Mo-molybdopterin + AMP + H(+) [RHEA:35047]
Member: GTP 3',8-cyclase (EC 4.1.99.22). Genes: moaA (BN2156_05657, A0A0H5RXA3)
  GTP + AH2 + S-adenosyl-L-methionine = (8S)-3',8-cyclo-7,8-dihydroguanosine 5'-triphosphate + 5'-deoxyadenosine + L-methionine + A + H(+) [RHEA:49576]
Member: cyclic pyranopterin monophosphate synthase (EC 4.6.1.17). Genes: moaC (BN2156_05663, A0A0H5RXA9)
  (8S)-3',8-cyclo-7,8-dihydroguanosine 5'-triphosphate = cyclic pyranopterin phosphate + diphosphate [RHEA:49580]
